Organism: Gossypium hirsutum
Source: MapMan bin assignment (PLAZA 5.0)

Genes assigned to this bin (12):
Gohir.A09G236200, Gohir.A02G051600, Gohir.D10G173900, Gohir.D06G118466, Gohir.D06G100650, Gohir.D13G118950, Gohir.A10G167800, Gohir.D11G089501, Gohir.D02G056500, Gohir.D13G140900, Gohir.A06G098502, Gohir.D09G237000

MapMan bin: Protein biosynthesis > translation initiation > Pre-Initiation Complex (PIC) module > eIF3 mRNA-to-PIC binding complex > component eIF3j
Identifier: 17.4.1.3.10
Parent bin: Protein biosynthesis > translation initiation > Pre-Initiation Complex (PIC) module > eIF3 mRNA-to-PIC binding complex
